Organism: Actinomadura latina. Proteins placed by automatic annotation (unreviewed entries).

Sub-pathway: pyridoxine 5'-phosphate from D-erythrose 4-phosphate
Step 3 of 5: phosphoserine transaminase (EC 2.6.1.52). Genes: serC (HGB48_23000, A0A846Z959)
  4-(phosphooxy)-L-threonine + 2-oxoglutarate = (R)-3-hydroxy-2-oxo-4-phosphooxybutanoate + L-glutamate [RHEA:16573]
  O-phospho-L-serine + 2-oxoglutarate = 3-phosphooxypyruvate + L-glutamate [RHEA:14329]

Pathway: pyridoxine 5'-phosphate biosynthesis (cofactor biosynthesis) in Actinomadura latina.
